Central Metabolism in Geodermatophilus taihuensis DSM 45962
Subsystem of EMBL GEMs Geodermatophilus taihuensis DSM 45962, a genome-scale metabolic model of Geodermatophilus taihuensis DSM 45962. It holds 4 reactions and 8 genes.
The model file names no subsystems; reactions are grouped by the subsystem or pathway that their identifiers have in BiGG, VMH, KEGG or MetaCyc, so a group may be only a fragment of its pathway.

1. Gamma-hydroxybutyrate dehydrogenase (NADPH) (GHBDHy), EC 1.1.1.-, 1.1.1.
   H+ + NADPH + Succinic semialdehyde <=> Gamma-hydroxybutyrate + NADP+  (cytosol)
   Genes: WP_091561068.1

2. Inositol 2-dehydrogenase (INS2D), EC 1.1.1.18
   Myo-Inositol + NAD+ => H+ + NADH + 2-Inosose  (cytosol)
   Genes: WP_091554757.1 or WP_091557127.1

3. 3-oxoacid CoA-transferase (Succinyl-CoA: acetoacetate) (OCOAT1), EC 2.8.3.5
   Acetoacetate + Succinyl-CoA => Acetoacetyl-CoA + Succinate  (cytosol)
   Genes: WP_091555476.1 and WP_091555478.1

4. Fumarate reductase / succinate dehydrogenase (irreversible) (periplasmic, membrane potential dissipating) (FRD2rpp)
   Menaquinone 8 [cytosol] + Succinate [cytosol] + 2 H+ [periplasm] => Fumarate [cytosol] + 2 H+ [cytosol] + Menaquinol 8 [cytosol]
   Genes: WP_091556622.1 and WP_091556624.1 and WP_091556626.1